Heme O biosynthesis in Allosphingosinicella flava

Class: Porphyrin-containing compound metabolism. Proteins placed by automatic annotation (unreviewed entries).

Sub-pathway: heme O from protoheme
Step 1 of 1: heme o synthase (EC 2.5.1.141). Genes: ctaB (IC614_08540, A0A7T2GID2)
  heme b + (2E,6E)-farnesyl diphosphate + H2O = Fe(II)-heme o + diphosphate [RHEA:28070]
